FMN biosynthesis in Metallosphaera hakonensis JCM 8857 = DSM 7519

Class: Cofactor biosynthesis. Proteins placed by automatic annotation (unreviewed entries).

Sub-pathway: FMN from riboflavin (CTP route)
Step 1 of 1: CTP-dependent riboflavin kinase (EC 2.7.1.161). Genes: ribK (DFR87_09975, A0A2U9IVQ6)
  riboflavin + CTP = CDP + FMN + H(+) [RHEA:25021]
